# Predicted complex CSTL1-GRP-KDM8
Organism: Homo sapiens
Complex Portal accession: CPX-21804

Components:
1. GRP (Gastrin-releasing peptide, UniProt P07492)
2. KDM8 (Bifunctional peptidase and arginyl-hydroxylase JMJD5, UniProt Q8N371)
3. CSTL1 (Cystatin-like 1, UniProt Q9H114)

hu.MAP: huMAP3_14122.1
Evidence: machine learning method evidence used in automatic assertion (ECO:0008004)